# Predicted complex BORCS6-CCDC57-CEP135-CEP250 and others
Organism: Homo sapiens
Complex Portal accession: CPX-24706

Components:
1. CCDC57 (Coiled-coil domain-containing protein 57, UniProt Q2TAC2)
2. CEP135 (Centrosomal protein of 135 kDa, UniProt Q66GS9)
3. MYPOP (Myb-related transcription factor, partner of profilin, UniProt Q86VE0)
4. BORCS6 (BLOC-1-related complex subunit 6, UniProt Q96GS4)
5. CEP250 (Centrosome-associated protein CEP250, UniProt Q9BV73)
6. ODF2L (Protein BCAP, UniProt Q9ULJ1)

hu.MAP: huMAP3_12919.1
Evidence: machine learning method evidence used in automatic assertion (ECO:0008004)